# beta-Alanine metabolism - Raoultibacter timonensis
KEGG pathway rts00410
Organism: Raoultibacter timonensis (Prokaryotes > Bacteria > Actinomycetota > Raoultibacter)
Genes are placed on KEGG's reference pathway by orthology. The organism may not use every step.
Class: Metabolism > Metabolism of other amino acids

## Reactions
- L-Aspartate => beta-Alanine. L-Aspartate <=> beta-Alanine + CO2 (R00489, EC 4.1.1.15). Catalysed by glutamate decarboxylase: gadB (CE91St31_30330).
- 3-Aminopropanal => beta-Alanine. 3-Aminopropanal + NAD+ + H2O <=> beta-Alanine + NADH + H+ (R00904, EC 1.2.1.3). Catalysed by aldehyde dehydrogenase (NAD+): CE91St31_08560, CE91St31_18730.
- 4-Aminobutyraldehyde => 4-Aminobutanoate. 4-Aminobutyraldehyde + NAD+ + H2O <=> 4-Aminobutanoate + NADH + H+ (R02549, EC 1.2.1.3). Catalysed by aldehyde dehydrogenase (NAD+): CE91St31_08560, CE91St31_18730.
